One subsystem of EMBL GEMs Tetragenococcus solitarius NBRC 100494, a genome-scale metabolic model of Tetragenococcus solitarius NBRC 100494: 120 reactions and 33 genes.
The model file names no subsystems; reactions are grouped by the subsystem or pathway that their identifiers have in BiGG, VMH, KEGG or MetaCyc, so a group may be only a fragment of its pathway.

- Acetoacetyl-ACP + H+ + NADPH <-> (3R)-3-Hydroxyacyl-[acyl-carrier protein] + NADP+ in the cytosol. 3-oxoacyl-[acyl-carrier-protein] reductase (n-C4:0) (EC 1.1.1.100), encoded by WP_068706814.1 or WP_068709971.1 or WP_068710442.1.
- (3R)-3-Hydroxyacyl-[acyl-carrier protein] -> But-2-enoyl-[acyl-carrier protein] + H2O in the cytosol. 3-hydroxyacyl-[acyl-carrier-protein] dehydratase (n-C4:0) (EC 4.2.1.58), encoded by WP_068710439.1.
- But-2-enoyl-[acyl-carrier protein] + H+ + NADH -> Butyryl-ACP (n-C4:0ACP) + NAD+ in the cytosol. Enoyl-[acyl-carrier-protein] reductase (NADH) (n-C4:0) (EC 2.3.1.-), encoded by WP_068706943.1.
- Butyryl-ACP (n-C4:0ACP) + H+ + Malonyl-[acyl-carrier protein] -> 3-Oxohexanoyl-[acyl-carrier protein] + Acyl carrier protein + CO2 in the cytosol. 3-oxoacyl-[acyl-carrier-protein] synthase (n-C6:0) (EC 2.3.1.86), encoded by WP_068710441.1 or WP_068710445.1.
- 3-Oxohexanoyl-[acyl-carrier protein] + H+ + NADPH <-> (R)-3-Hydroxyhexanoyl-[acyl-carrier protein] + NADP+ in the cytosol. 3-oxoacyl-[acyl-carrier-protein] reductase (n-C6:0) (EC 2.3.1.86), encoded by WP_068706814.1 or WP_068709971.1 or WP_068710442.1.
- (R)-3-Hydroxyhexanoyl-[acyl-carrier protein] -> H2O + Trans-Hex-2-enoyl-[acyl-carrier protein] in the cytosol. 3-hydroxyacyl-[acyl-carrier-protein] dehydratase (n-C6:0) (EC 4.2.1.59), encoded by WP_068710439.1.
- H+ + NADH + Trans-Hex-2-enoyl-[acyl-carrier protein] -> Hexanoyl-ACP (n-C6:0ACP) + NAD+ in the cytosol. Enoyl-[acyl-carrier-protein] reductase (NADH) (n-C6:0) (EC 2.3.1.-), encoded by WP_068706943.1.
- H+ + Hexanoyl-ACP (n-C6:0ACP) + Malonyl-[acyl-carrier protein] -> 3-Oxooctanoyl-[acyl-carrier protein] + Acyl carrier protein + CO2 in the cytosol. 3-oxoacyl-[acyl-carrier-protein] synthase (n-C8:0) (EC 2.3.1.86), encoded by WP_068710441.1 or WP_068710445.1.
- 3-Oxooctanoyl-[acyl-carrier protein] + H+ + NADPH <-> (R)-3-Hydroxyoctanoyl-[acyl-carrier protein] + NADP+ in the cytosol. 3-oxoacyl-[acyl-carrier-protein] reductase (n-C8:0) (EC 2.3.1.86), encoded by WP_068706814.1 or WP_068709971.1 or WP_068710442.1.
- (R)-3-Hydroxyoctanoyl-[acyl-carrier protein] -> H2O + Trans-Oct-2-enoyl-[acyl-carrier protein] in the cytosol. 3-hydroxyacyl-[acyl-carrier-protein] dehydratase (n-C8:0) (EC 4.2.1.59), encoded by WP_068710439.1.
- H+ + NADH + Trans-Oct-2-enoyl-[acyl-carrier protein] -> NAD+ + Octanoyl-ACP (n-C8:0ACP) in the cytosol. Enoyl-[acyl-carrier-protein] reductase (NADH) (n-C8:0) (EC 2.3.1.-), encoded by WP_068706943.1.
- H+ + Malonyl-[acyl-carrier protein] + Octanoyl-ACP (n-C8:0ACP) -> 3-Oxodecanoyl-[acyl-carrier protein] + Acyl carrier protein + CO2 in the cytosol. 3-oxoacyl-[acyl-carrier-protein] synthase (n-C10:0) (EC 2.3.1.86), encoded by WP_068710441.1 or WP_068710445.1.
- 3-Oxodecanoyl-[acyl-carrier protein] + H+ + NADPH <-> (R)-3-Hydroxydecanoyl-[acyl-carrier protein] + NADP+ in the cytosol. 3-oxoacyl-[acyl-carrier-protein] reductase (n-C10:0) (EC 2.3.1.86), encoded by WP_068706814.1 or WP_068709971.1 or WP_068710442.1.
- (R)-3-Hydroxydecanoyl-[acyl-carrier protein] -> H2O + Trans-Dec-2-enoyl-[acyl-carrier protein] in the cytosol. 3-hydroxyacyl-[acyl-carrier-protein] dehydratase (n-C10:0) (EC 4.2.1.59), encoded by WP_068710439.1.
- H+ + NADH + Trans-Dec-2-enoyl-[acyl-carrier protein] -> Decanoyl-ACP (n-C10:0ACP) + NAD+ in the cytosol. Enoyl-[acyl-carrier-protein] reductase (NADH) (n-C10:0) (EC 2.3.1.-), encoded by WP_068706943.1.
- Decanoyl-ACP (n-C10:0ACP) + H+ + Malonyl-[acyl-carrier protein] -> 3-Oxododecanoyl-[acyl-carrier protein] + Acyl carrier protein + CO2 in the cytosol. 3-oxoacyl-[acyl-carrier-protein] synthase (n-C12:0) (EC 2.3.1.86), encoded by WP_068710441.1 or WP_068710445.1.
- 3-Oxododecanoyl-[acyl-carrier protein] + H+ + NADPH <-> (R)-3-Hydroxydodecanoyl-[acyl-carrier protein] + NADP+ in the cytosol. 3-oxoacyl-[acyl-carrier-protein] reductase (n-C12:0) (EC 2.3.1.86), encoded by WP_068706814.1 or WP_068709971.1 or WP_068710442.1.
- (R)-3-Hydroxydodecanoyl-[acyl-carrier protein] -> H2O + Trans-Dodec-2-enoyl-[acyl-carrier protein] in the cytosol. 3-hydroxyacyl-[acyl-carrier-protein] dehydratase (n-C12:0) (EC 4.2.1.59), encoded by WP_068710439.1.
- H+ + NADH + Trans-Dodec-2-enoyl-[acyl-carrier protein] -> Dodecanoyl-ACP (n-C12:0ACP) + NAD+ in the cytosol. Enoyl-[acyl-carrier-protein] reductase (NADH) (n-C12:0) (EC 2.3.1.-), encoded by WP_068706943.1.
- Dodecanoyl-ACP (n-C12:0ACP) + H+ + Malonyl-[acyl-carrier protein] -> 3-Oxotetradecanoyl-[acyl-carrier protein] + Acyl carrier protein + CO2 in the cytosol. 3-oxoacyl-[acyl-carrier-protein] synthase (n-C14:0) (EC 2.3.1.86), encoded by WP_068710441.1 or WP_068710445.1.
- 3-Oxotetradecanoyl-[acyl-carrier protein] + H+ + NADPH <-> (R)-3-Hydroxytetradecanoyl-[acyl-carrier protein] + NADP+ in the cytosol. 3-oxoacyl-[acyl-carrier-protein] reductase (n-C14:0) (EC 2.3.1.86), encoded by WP_068706814.1 or WP_068709971.1 or WP_068710442.1.
- (R)-3-Hydroxytetradecanoyl-[acyl-carrier protein] -> H2O + Trans-Tetradec-2-enoyl-[acyl-carrier protein] in the cytosol. 3-hydroxyacyl-[acyl-carrier-protein] dehydratase (n-C14:0) (EC 4.2.1.59), encoded by WP_068710439.1.
- H+ + NADH + Trans-Tetradec-2-enoyl-[acyl-carrier protein] -> Myristoyl-ACP (n-C14:0ACP) + NAD+ in the cytosol. Enoyl-[acyl-carrier-protein] reductase (NADH) (n-C14:0) (EC 2.3.1.-), encoded by WP_068706943.1.
- H+ + Malonyl-[acyl-carrier protein] + Myristoyl-ACP (n-C14:0ACP) -> 3-Oxohexadecanoyl-[acyl-carrier protein] + Acyl carrier protein + CO2 in the cytosol. 3-oxoacyl-[acyl-carrier-protein] synthase (n-C16:0) (EC 2.3.1.86), encoded by WP_068710441.1 or WP_068710445.1.
- 3-Oxohexadecanoyl-[acyl-carrier protein] + H+ + NADPH <-> R-3-hydroxypalmitoyl-[acyl-carrier protein] + NADP+ in the cytosol. 3-oxoacyl-[acyl-carrier-protein] reductase (n-C16:0) (EC 2.3.1.86), encoded by WP_068706814.1 or WP_068709971.1 or WP_068710442.1.
- R-3-hydroxypalmitoyl-[acyl-carrier protein] -> H2O + Trans-Hexadec-2-enoyl-[acyl-carrier protein] in the cytosol. 3-hydroxyacyl-[acyl-carrier-protein] dehydratase (n-C16:0) (EC 4.2.1.59), encoded by WP_068710439.1.
- H+ + NADH + Trans-Hexadec-2-enoyl-[acyl-carrier protein] -> NAD+ + Palmitoyl-ACP (n-C16:0ACP) in the cytosol. Enoyl-[acyl-carrier-protein] reductase (NADH) (n-C16:0) (EC 1.3.1.9), encoded by WP_068706943.1.
- H+ + Malonyl-[acyl-carrier protein] + Palmitoyl-ACP (n-C16:0ACP) -> 3-Oxooctadecanoyl-[acyl-carrier protein] + Acyl carrier protein + CO2 in the cytosol. 3-oxoacyl-[acyl-carrier-protein] synthase (n-C18:0) (EC 2.3.1.41), encoded by WP_068710441.1 or WP_068710445.1.
- 3-Oxooctadecanoyl-[acyl-carrier protein] + H+ + NADPH <-> (R)-3-Hydroxyoctadecanoyl-[acyl-carrier protein] + NADP+ in the cytosol. 3-oxoacyl-[acyl-carrier-protein] reductase (n-C18:0) (EC 1.1.1.100), encoded by WP_068706814.1 or WP_068709971.1 or WP_068710442.1.
- (R)-3-Hydroxyoctadecanoyl-[acyl-carrier protein] -> H2O + Trans-octadec-2-enoyl-[acyl-carrier protein] in the cytosol. 3-hydroxyacyl-[acyl-carrier-protein] dehydratase (n-C18:0) (EC 4.2.1.61), encoded by WP_068710439.1.
- H+ + NADH + Trans-octadec-2-enoyl-[acyl-carrier protein] -> NAD+ + Octadecanoyl-ACP (n-C18:0ACP) in the cytosol. Enoyl-[acyl-carrier-protein] reductase (NADH) (n-C18:0) (EC 1.3.1.9), encoded by WP_068706943.1.
- H+ + NADPH + Trans-octadec-2-enoyl-[acyl-carrier protein] -> NADP+ + Octadecanoyl-ACP (n-C18:0ACP) in the cytosol. Enoyl-[acyl-carrier-protein] reductase (NADPH) (n-C18:0) (EC 1.3.1.10), encoded by WP_068706943.1.
- Acyl carrier protein + ATP + Tetradecanoate (n-C14:0) -> AMP + Myristoyl-ACP (n-C14:0ACP) + Diphosphate in the cytosol. Acyl-[acyl-carrier-protein] synthetase (n-C14:0) (EC 6.2.1.20), encoded by WP_083498233.1.
- Acyl carrier protein + ATP + Hexadecanoate (n-C16:0) -> AMP + Palmitoyl-ACP (n-C16:0ACP) + Diphosphate in the cytosol. Acyl-[acyl-carrier-protein] synthetase  (n-C16:0) (EC 6.2.1.20), encoded by WP_083498233.1.
- Acyl carrier protein + ATP + Hexadecenoate (n-C16:1) -> AMP + Cis-hexadec-9-enoyl-[acyl-carrier protein] (n-C16:1) + Diphosphate in the cytosol. Acyl-[acyl-carrier-protein] synthetase  (n-C16:1), encoded by WP_083498233.1.
- H+ + Cis-hexadec-9-enoyl-[acyl-carrier protein] (n-C16:1) + Malonyl-[acyl-carrier protein] -> 3-oxo-cis-vacc-11-enoyl-[acyl-carrier protein] + Acyl carrier protein + CO2 in the cytosol. 3-oxoacyl-[acyl-carrier-protein] synthase (n-C18:1) (EC 2.3.1.179), encoded by WP_068710441.1 or WP_068710445.1.
- 3-oxo-cis-vacc-11-enoyl-[acyl-carrier protein] + H+ + NADPH -> (R)-3-hydroxy-cis-vacc-11-enoyl-[acyl-carrier protein] + NADP+ in the cytosol. 3-oxoacyl-[acyl-carrier-protein] reductase (n-C18:1) (EC 1.1.1.100), encoded by WP_068706814.1 or WP_068709971.1 or WP_068710442.1.
- (R)-3-hydroxy-cis-vacc-11-enoyl-[acyl-carrier protein] -> H2O + Trans-3-cis-11-vacceoyl-[acyl-carrier protein] in the cytosol. 3-hydroxyacyl-[acyl-carrier-protein] dehydratase (n-C18:1) (EC 4.2.1.61), encoded by WP_068710439.1.
- H+ + NADH + Trans-3-cis-11-vacceoyl-[acyl-carrier protein] -> NAD+ + Cis-octadec-11-enoyl-[acyl-carrier protein] (n-C18:1) in the cytosol. Enoyl-[acyl-carrier-protein] reductase (NADH) (n-C18:1) (EC 1.3.1.9), encoded by WP_068706943.1.
- H+ + NADPH + Trans-3-cis-11-vacceoyl-[acyl-carrier protein] -> NADP+ + Cis-octadec-11-enoyl-[acyl-carrier protein] (n-C18:1) in the cytosol. Enoyl-[acyl-carrier-protein] reductase (NADPH) (n-C18:1) (EC 1.3.1.10), encoded by WP_068706943.1.
- Acyl carrier protein + ATP + Octadecenoate (n-C18:1) -> AMP + Cis-octadec-11-enoyl-[acyl-carrier protein] (n-C18:1) + Diphosphate in the cytosol. Acyl-[acyl-carrier-protein] synthetase  (n-C18:1), encoded by WP_083498233.1.
- Acyl carrier protein + ATP + Octadecanoate (n-C18:0) -> AMP + Octadecanoyl-ACP (n-C18:0ACP) + Diphosphate in the cytosol. Acyl-[acyl-carrier-protein] synthetase  (n-C18:0) (EC 6.2.1.20), encoded by WP_083498233.1.
- Acyl carrier protein + ATP + Dodecanoate (n-C12:0) -> AMP + Dodecanoyl-ACP (n-C12:0ACP) + Diphosphate in the cytosol. Acyl-[acyl-carrier-protein] synthetase  (n-C12:0) (EC 6.2.1.), encoded by WP_083498233.1.
- Acyl carrier protein + ATP + Decanoate (n-C10:0) -> AMP + Decanoyl-ACP (n-C10:0ACP) + Diphosphate in the cytosol. Acyl-[acyl-carrier-protein] synthetase  (n-C10:0) (EC 6.2.1.20), encoded by WP_083498233.1.
- H+ + NADPH + Trans-Hexadec-2-enoyl-[acyl-carrier protein] -> NADP+ + Palmitoyl-ACP (n-C16:0ACP) in the cytosol. Enoyl-[acyl-carrier-protein] reductase (NADPH) (n-C16:0) (EC 1.3.1.10), encoded by WP_068706943.1.
- H+ + NADPH + Trans-Tetradec-2-enoyl-[acyl-carrier protein] -> Myristoyl-ACP (n-C14:0ACP) + NADP+ in the cytosol. Enoyl-[acyl-carrier-protein] reductase (NADPH) (n-C14:0) (EC 2.3.1.86), encoded by WP_068706943.1.
- H+ + NADPH + Trans-Dodec-2-enoyl-[acyl-carrier protein] -> Dodecanoyl-ACP (n-C12:0ACP) + NADP+ in the cytosol. Enoyl-[acyl-carrier-protein] reductase (NADPH) (n-C12:0) (EC 2.3.1.86), encoded by WP_068706943.1.
- H+ + NADPH + Trans-Dec-2-enoyl-[acyl-carrier protein] -> Decanoyl-ACP (n-C10:0ACP) + NADP+ in the cytosol. Enoyl-[acyl-carrier-protein] reductase (NADPH) (n-C10:0) (EC 2.3.1.86), encoded by WP_068706943.1.
- Trans-Dec-2-enoyl-[acyl-carrier protein] <-> Cis-dec-3-enoyl-[acyl-carrier protein] (n-C10:1) in the cytosol. Trans-2-decenoyl-ACP isomerase, no gene assigned.
- Cis-dec-3-enoyl-[acyl-carrier protein] (n-C10:1) + H+ + Malonyl-[acyl-carrier protein] -> 3-oxo-cis-dodec-5-enoyl-[acyl-carrier protein] + Acyl carrier protein + CO2 in the cytosol. 3-oxoacyl-[acyl-carrier-protein] synthase (n-C12:1) (EC 2.3.1.41), encoded by WP_068710441.1 or WP_068710445.1.
- 3-oxo-cis-dodec-5-enoyl-[acyl-carrier protein] + H+ + NADPH -> (R)-3-hydroxy-cis-dodec-5-enoyl-[acyl-carrier protein] + NADP+ in the cytosol. 3-oxoacyl-[acyl-carrier-protein] reductase (n-C12:1) (EC 1.1.1.100), encoded by WP_068706814.1 or WP_068709971.1 or WP_068710442.1.
- (R)-3-hydroxy-cis-dodec-5-enoyl-[acyl-carrier protein] -> H2O + Trans-3-cis-5-dodecenoyl-[acyl-carrier protein] in the cytosol. 3-hydroxyacyl-[acyl-carrier-protein] dehydratase (n-C12:1) (EC 4.2.1.61), encoded by WP_068710439.1.
- H+ + NADH + Trans-3-cis-5-dodecenoyl-[acyl-carrier protein] -> Cis-dodec-5-enoyl-[acyl-carrier protein] (n-C12:1) + NAD+ in the cytosol. Enoyl-[acyl-carrier-protein] reductase (NADH) (n-C12:1) (EC 1.3.1.9), encoded by WP_068706943.1.
- Cis-dodec-5-enoyl-[acyl-carrier protein] (n-C12:1) + H+ + Malonyl-[acyl-carrier protein] -> 3-oxo-cis-myristol-7-eoyl-[acyl-carrier protein] + Acyl carrier protein + CO2 in the cytosol. 3-oxoacyl-[acyl-carrier-protein] synthase (n-C14:1) (EC 2.3.1.41), encoded by WP_068710441.1 or WP_068710445.1.
- 3-oxo-cis-myristol-7-eoyl-[acyl-carrier protein] + H+ + NADPH -> (R)-3-hydroxy-cis-myristol-7-eoyl-[acyl-carrier protein] + NADP+ in the cytosol. 3-oxoacyl-[acyl-carrier-protein] reductase (n-C14:1) (EC 1.1.1.100), encoded by WP_068706814.1 or WP_068709971.1 or WP_068710442.1.
- (R)-3-hydroxy-cis-myristol-7-eoyl-[acyl-carrier protein] -> H2O + Trans-3-cis-7-myristoleoyl-[acyl-carrier protein] in the cytosol. 3-hydroxyacyl-[acyl-carrier-protein] dehydratase (n-C14:1) (EC 4.2.1.61), encoded by WP_068710439.1.
- H+ + NADH + Trans-3-cis-7-myristoleoyl-[acyl-carrier protein] -> NAD+ + Cis-tetradec-7-enoyl-[acyl-carrier protein] (n-C14:1) in the cytosol. Enoyl-[acyl-carrier-protein] reductase (NADH) (n-C14:1) (EC 1.3.1.9), encoded by WP_068706943.1.
- H+ + Malonyl-[acyl-carrier protein] + Cis-tetradec-7-enoyl-[acyl-carrier protein] (n-C14:1) -> 3-oxo-cis-palm-9-eoyl-[acyl-carrier protein] + Acyl carrier protein + CO2 in the cytosol. 3-oxoacyl-[acyl-carrier-protein] synthase (n-C16:1) (EC 2.3.1.41), encoded by WP_068710441.1 or WP_068710445.1.
- 3-oxo-cis-palm-9-eoyl-[acyl-carrier protein] + H+ + NADPH -> (R)-3-hydroxy-cis-palm-9-eoyl-[acyl-carrier protein] + NADP+ in the cytosol. 3-oxoacyl-[acyl-carrier-protein] reductase (n-C16:1) (EC 1.1.1.100), encoded by WP_068706814.1 or WP_068709971.1 or WP_068710442.1.
- (R)-3-hydroxy-cis-palm-9-eoyl-[acyl-carrier protein] -> H2O + Trans-3-cis-9-palmitoleoyl-[acyl-carrier protein] in the cytosol. 3-hydroxyacyl-[acyl-carrier-protein] dehydratase (n-C16:1) (EC 4.2.1.61), encoded by WP_068710439.1.
- H+ + NADH + Trans-3-cis-9-palmitoleoyl-[acyl-carrier protein] -> Cis-hexadec-9-enoyl-[acyl-carrier protein] (n-C16:1) + NAD+ in the cytosol. Enoyl-[acyl-carrier-protein] reductase (NADH) (n-C16:1) (EC 1.3.1.9), encoded by WP_068706943.1.
- H+ + NADPH + Trans-3-cis-9-palmitoleoyl-[acyl-carrier protein] -> Cis-hexadec-9-enoyl-[acyl-carrier protein] (n-C16:1) + NADP+ in the cytosol. Enoyl-[acyl-carrier-protein] reductase (NADPH) (n-C16:1) (EC 1.3.1.10), encoded by WP_068706943.1.
- H+ + NADPH + Trans-3-cis-7-myristoleoyl-[acyl-carrier protein] -> NADP+ + Cis-tetradec-7-enoyl-[acyl-carrier protein] (n-C14:1) in the cytosol. Enoyl-[acyl-carrier-protein] reductase (NADPH) (n-C14:1) (EC 1.3.1.10), encoded by WP_068706943.1.
- H+ + NADPH + Trans-3-cis-5-dodecenoyl-[acyl-carrier protein] -> Cis-dodec-5-enoyl-[acyl-carrier protein] (n-C12:1) + NADP+ in the cytosol. Enoyl-[acyl-carrier-protein] reductase (NADPH) (n-C12:1) (EC 1.3.1.10), encoded by WP_068706943.1.
- H+ + NADPH + Trans-Oct-2-enoyl-[acyl-carrier protein] -> NADP+ + Octanoyl-ACP (n-C8:0ACP) in the cytosol. Enoyl-[acyl-carrier-protein] reductase (NADPH) (n-C8:0) (EC 2.3.1.86), encoded by WP_068706943.1.
- H+ + NADPH + Trans-Hex-2-enoyl-[acyl-carrier protein] -> Hexanoyl-ACP (n-C6:0ACP) + NADP+ in the cytosol. Enoyl-[acyl-carrier-protein] reductase (NADPH) (n-C6:0) (EC 2.3.1.86), encoded by WP_068706943.1.
- But-2-enoyl-[acyl-carrier protein] + H+ + NADPH -> Butyryl-ACP (n-C4:0ACP) + NADP+ in the cytosol. Enoyl-[acyl-carrier-protein] reductase (NADPH) (n-C4:0) (EC 2.3.1.86), encoded by WP_068706943.1.
- 2 D-Alanine + ATP <-> ADP + D-Alanyl-D-alanine + H+ + Phosphate in the cytosol. D-alanine-D-alanine ligase (reversible) (EC 6.3.2.4), encoded by WP_068707446.1 or WP_083498255.1.
- D-Alanyl-D-alanine + ATP + UDP-N-acetylmuramoyl-L-alanyl-D-gamma-glutamyl-meso-2,6-diaminopimelate -> ADP + H+ + Phosphate + UDP-N-acetylmuramoyl-L-alanyl-D-glutamyl-meso-2,6-diaminopimeloyl-D-alanyl-D-alanine in the cytosol. UDP-N-acetylmuramoyl-L-alanyl-D-glutamyl-meso-2,6-diaminopimeloyl-D-alanyl-D-alanine synthetase (EC 6.3.2.10), encoded by WP_068707443.1.
- Undecaprenyl phosphate + UDP-N-acetylmuramoyl-L-alanyl-D-glutamyl-meso-2,6-diaminopimeloyl-D-alanyl-D-alanine -> Undecaprenyl-diphospho-N-acetylmuramoyl-L-alanyl-D-glutamyl-meso-2,6-diaminopimeloyl-D-alanyl-D-alanine + UMP in the cytosol. Phospho-N-acetylmuramoyl-pentapeptide-transferase (meso-2,6-diaminopimelate) (EC 2.7.8.13), encoded by WP_068707098.1.
- UDP-N-acetyl-D-glucosamine + Undecaprenyl-diphospho-N-acetylmuramoyl-L-alanyl-D-glutamyl-meso-2,6-diaminopimeloyl-D-alanyl-D-alanine -> H+ + Undecaprenyl-diphospho-N-acetylmuramoyl-(N-acetylglucosamine)-L-ala-D-glu-meso-2,6-diaminopimeloyl-D-ala-D-ala + UDP in the cytosol. UDP-N-acetylglucosamine-N-acetylmuramyl-(pentapeptide)pyrophosphoryl-undecaprenol N-acetylglucosamine transferase (EC 2.4.1.227), encoded by WP_068707094.1.
- Ethanolamine -> Acetaldehyde + Ammonium in the cytosol. Ethanolamine ammonia-lyase (EC 4.3.1.7), no gene assigned.
- Decanoyl-CoA (n-C10:0CoA) + H2O -> CoA + Decanoate (n-C10:0) + H+ in the cytosol. Fatty-acid-CoA thioesterase (decanoate) (EC 3.1.2.2), no gene assigned.
- Dodecanoyl-CoA (n-C12:0CoA) + H2O -> CoA + Dodecanoate (n-C12:0) + H+ in the cytosol. Fatty-acid-CoA thioesterase (dodecanoate) (EC 3.1.2.2), no gene assigned.
- H2O + Tetradecanoyl-CoA (n-C14:0CoA) -> CoA + H+ + Tetradecanoate (n-C14:0) in the cytosol. Fatty-acid-CoA thioesterase (tetradecanoate) (EC 3.1.2.2), encoded by WP_068710452.1.
- H2O + Octadecenoyl-CoA (n-C18:1CoA) -> CoA + H+ + Octadecenoate (n-C18:1) in the cytosol. Fatty-acid-CoA thioesterase (octadecenoate), no gene assigned.
- ATP [cytosol] + CoA [cytosol] + H+ [periplasm] + Tetradecenoate (n-C14:1) [periplasm] -> AMP [cytosol] + H+ [cytosol] + Diphosphate [cytosol] + Tetradecenoyl-CoA (n-C14:1CoA) [cytosol]. Fatty-acid-CoA ligase (tetradecenoate transport via vectoral Co-A coupling), no gene assigned.
- ATP [cytosol] + CoA [cytosol] + H+ [periplasm] + Hexadecanoate (n-C16:0) [periplasm] -> AMP [cytosol] + H+ [cytosol] + Palmitoyl-CoA (n-C16:0CoA) [cytosol] + Diphosphate [cytosol]. Fatty-acid-CoA ligase (hexadecanoate transport via vectoral Co-A coupling), no gene assigned.
- H2O + Palmitoyl-CoA (n-C16:0CoA) -> CoA + H+ + Hexadecanoate (n-C16:0) in the cytosol. Fatty-acid-CoA thioesterase (hexadecanoate) (EC 3.1.2.22), encoded by WP_068710452.1.
- ATP [cytosol] + CoA [cytosol] + H+ [periplasm] + Hexadecenoate (n-C16:1) [periplasm] -> AMP [cytosol] + H+ [cytosol] + Hexadecenoyl-CoA (n-C16:1CoA) [cytosol] + Diphosphate [cytosol]. Fatty-acid-CoA ligase (hexadecenoate transport via vectoral Co-A coupling), no gene assigned.
- H2O + Hexadecenoyl-CoA (n-C16:1CoA) -> CoA + H+ + Hexadecenoate (n-C16:1) in the cytosol. Fatty-acid-CoA thioesterase (hexadecenoate), encoded by WP_068710452.1.
- Acetyl-CoA + D-Glucosamine 1-phosphate -> N-Acetyl-D-glucosamine 1-phosphate + CoA + H+ in the cytosol. Glucosamine-1-phosphate N-acetyltransferase (EC 2.3.1.157), encoded by WP_068709179.1.
- N-Acetyl-D-glucosamine 1-phosphate + H+ + UTP -> Diphosphate + UDP-N-acetyl-D-glucosamine in the cytosol. UDP-N-acetylglucosamine diphosphorylase (EC 2.7.7.23), encoded by WP_068709179.1.
- Phosphoenolpyruvate + UDP-N-acetyl-D-glucosamine -> Phosphate + UDP-N-acetyl-3-O-(1-carboxyvinyl)-D-glucosamine in the cytosol. UDP-N-acetylglucosamine 1-carboxyvinyltransferase (EC 2.5.1.7), encoded by WP_068708559.1 or WP_068708876.1.
- H+ + NADPH + UDP-N-acetyl-3-O-(1-carboxyvinyl)-D-glucosamine -> NADP+ + UDP-N-acetylmuramate in the cytosol. UDP-N-acetylenolpyruvoylglucosamine reductase (EC 1.3.1.98), encoded by WP_068707612.1.
- L-Alanine + ATP + UDP-N-acetylmuramate -> ADP + H+ + Phosphate + UDP-N-acetylmuramoyl-L-alanine in the cytosol. UDP-N-acetylmuramoyl-L-alanine synthetase (EC 6.3.2.8), encoded by WP_068706617.1.
- ATP + D-Glutamate + UDP-N-acetylmuramoyl-L-alanine -> ADP + H+ + Phosphate + UDP-N-acetylmuramoyl-L-alanyl-D-glutamate in the cytosol. UDP-N-acetylmuramoyl-L-alanyl-D-glutamate synthetase (EC 6.3.2.9), encoded by WP_068707096.1.
- Meso-2,6-Diaminoheptanedioate + ATP + UDP-N-acetylmuramoyl-L-alanyl-D-glutamate -> ADP + H+ + Phosphate + UDP-N-acetylmuramoyl-L-alanyl-D-gamma-glutamyl-meso-2,6-diaminopimelate in the cytosol. UDP-N-acetylmuramoyl-L-alanyl-D-glutamyl-meso-2,6-diaminopimelate synthetase (EC 6.3.2.13), encoded by WP_068707494.1 or WP_068707533.1.
- CTP + D-Glucose 1-phosphate + H+ <-> Diphosphate + CDP-glucose in the cytosol. Alpha-D-glucose cytidylyltransferase (EC 2.7.7.33), no gene assigned.
- CDP-glucose -> H2O + CDP-4-dehydro-6-deoxy-D-glucose in the cytosol. CDP glucose 4 6 dehydratase (EC 4.2.1.45), no gene assigned.
- H+ + NADH + CDP-4-dehydro-6-deoxy-D-glucose -> H2O + NAD+ + CDP-4-dehydro-3-6-dideoxy-D-glucose in the cytosol. CDP 4 dehydro 6 deoxyglucose reductase, no gene assigned.
- H+ + NADH + CDP-4-dehydro-3-6-dideoxy-D-glucose -> NAD+ + CDP-abequose in the cytosol. CDP abequose synthase, no gene assigned.
- CDP-abequose + Undecaprenyl diphosphate galactose-rhamnose-mannose -> CDP + H+ + Undecaprenyl diphosphate galactose-rhamnose-mannose-abequose in the cytosol. Abequosyl transferase, no gene assigned.
- Acetyl-CoA + Undecaprenyl diphosphate galactose-rhamnose-mannose-abequose -> CoA + Undecaprenyl diphosphate galactose-rhamnose-mannose-abequose-acetyl in the cytosol. O-antigen Acetyl-Transferase, no gene assigned.
- DTTP + D-Glucose 1-phosphate + H+ -> DTDPglucose + Diphosphate in the cytosol. Glucose-1-phosphate thymidylyltransferase (EC 2.7.7.24), no gene assigned.
- DTDPglucose -> DTDP-4-dehydro-6-deoxy-D-glucose + H2O in the cytosol. DTDPglucose 4,6-dehydratase (EC 4.2.1.46), no gene assigned.
- DTDP-4-dehydro-6-deoxy-D-glucose -> DTDP-4-dehydro-6-deoxy-L-mannose in the cytosol. DTDP-4-dehydrorhamnose 3,5-epimerase (EC 5.1.3.13), no gene assigned.
- DTDP-4-dehydro-6-deoxy-L-mannose + H+ + NADPH -> DTDP-L-rhamnose + NADP+ in the cytosol. DTDP-4-dehydrorhamnose reductase (EC 1.1.1.133), no gene assigned.
- DTDP-L-rhamnose + Undecaprenyl diphosphate galactose -> DTDP + H+ + Undecaprenyl diphosphate galactose-rhamnose in the cytosol. Rhamnosyl transferase, no gene assigned.
- GDP-D-mannose + Undecaprenyl diphosphate galactose-rhamnose -> GDP + H+ + Undecaprenyl diphosphate galactose-rhamnose-mannose in the cytosol. Mannosyl transferase, no gene assigned.
- D-Glucose 1-phosphate + H+ + UTP -> Diphosphate + UDPglucose in the cytosol. UTP-glucose-1-phosphate uridylyltransferase (irreversible) (EC 2.7.7.9), encoded by WP_068708641.1 or WP_068710539.1.
- D-Fructose 6-phosphate + L-Glutamine -> D-Glucosamine 6-phosphate + L-Glutamate in the cytosol. Glutamine-fructose-6-phosphate transaminase (EC 2.6.1.16), encoded by WP_068706564.1 or WP_068707851.1.
- D-Glucosamine 1-phosphate <-> D-Glucosamine 6-phosphate in the cytosol. Phosphoglucosamine mutase (EC 5.4.2.10), encoded by WP_068706980.1.
- D-Glutamate <-> L-Glutamate in the cytosol. Glutamate racemase (EC 5.1.1.3), encoded by WP_068706953.1.
- GDP + H+ + D-Mannose 1-phosphate -> GDP-D-mannose + Phosphate in the cytosol. Mannose-1-phosphate guanylyltransferase (GDP) (EC 2.7.7.22), no gene assigned.
- GDP-D-mannose + H2O -> GDP + H+ + D-Mannose in the cytosol. GDP-mannose mannosyl hydrolase, encoded by WP_068710393.1.
- H2O + Two linked disacharide pentapeptide and tripeptide murein units (uncrosslinked, middle of chain) -> D-Alanine + Two linked disacharide tetrapeptide and tripeptide murein units (uncrosslinked, middle of chain) in the extracellular space. Murein D,D-carboxypeptidase (murein5p3p) (periplasm) (EC 3.4.16.4), encoded by WP_068709372.1.
- H2O + 1D-myo-Inositol 1-phosphate -> Myo-Inositol + Phosphate in the cytosol. Myo-inositol 1-phosphatase (EC 3.1.3.25), encoded by WP_068706648.1.
- 2 Undecaprenyl-diphospho-N-acetylmuramoyl-(N-acetylglucosamine)-L-ala-D-glu-meso-2,6-diaminopimeloyl-D-ala-D-ala -> 2 H+ + Two linked disacharide pentapeptide murein units (uncrosslinked, middle of chain) + 2 Undecaprenyl diphosphate in the extracellular space. Murein polymerizing transglycosylase, encoded by WP_068707525.1.
- Two linked disacharide pentapeptide murein units (uncrosslinked, middle of chain) -> D-Alanine + Two disacharide linked murein units, pentapeptide crosslinked tetrapeptide (A2pm->D-ala) (middle of chain) in the extracellular space. Murein crosslinking transpeptidase 1A:(A2pm->D-ala) (periplasm), encoded by WP_068707525.1.
- H2O + Two disacharide linked murein units, pentapeptide crosslinked tetrapeptide (A2pm->D-ala) (middle of chain) -> D-Alanine + Two disacharide linked murein units, tetrapeptide corsslinked tetrapeptide (A2pm->D-ala) (middle of chain) in the extracellular space. Murein D,D-carboxypeptidase (murein5px4p) (periplasm) (EC 3.4.16.4), encoded by WP_068709372.1.
- Two linked disacharide pentapeptide murein units (uncrosslinked, middle of chain) -> D-Alanyl-D-alanine + Two disacharide linked murein units, pentapeptide corsslinked tripeptide (A2pm->A2pm) (middle of chain) in the extracellular space. Murein crosslinking transpeptidase 1B:(A2pm->A2pm) (periplasm), encoded by WP_068707525.1.
- H2O + Two linked disacharide pentapeptide murein units (uncrosslinked, middle of chain) -> D-Alanine + Two linked disacharide pentapeptide and tetrapeptide murein units (uncrosslinked, middle of chain) in the extracellular space. Murein D,D-carboxypeptidase (murein5p5p) (periplasm) (EC 3.4.16.4), encoded by WP_068709372.1.
- H2O + Two linked disacharide pentapeptide and tetrapeptide murein units (uncrosslinked, middle of chain) -> D-Alanine + Two linked disacharide tetrapeptide murein units (uncrosslinked, middle of chain) in the extracellular space. Murein D,D-carboxypeptidase (murein5p4p) (periplasm) (EC 3.4.16.4), encoded by WP_068709372.1.
- Two linked disacharide pentapeptide murein units (uncrosslinked, middle of chain) + Undecaprenyl-diphospho-N-acetylmuramoyl-(N-acetylglucosamine)-L-ala-D-glu-meso-2,6-diaminopimeloyl-D-ala-D-ala -> H+ + Three linked disacharide pentapeptide murein units (uncrosslinked, middle of chain) + Undecaprenyl diphosphate in the extracellular space. Murein polymerizing transglycosylase 2 (three linked units), encoded by WP_068707525.1.
- Three linked disacharide pentapeptide murein units (uncrosslinked, middle of chain) -> 2 D-Alanine + Three disacharide linked murein units (pentapeptide crosslinked tetrapeptide (A2pm->D-ala) tetrapeptide corsslinked tetrapeptide (A2pm->D-ala)) (middle of chain) in the extracellular space. Murein crosslinking transpeptidase 1A:(A2pm->D-ala) (periplasm), encoded by WP_068707525.1.
- H2O + Three disacharide linked murein units (pentapeptide crosslinked tetrapeptide (A2pm->D-ala) tetrapeptide corsslinked tetrapeptide (A2pm->D-ala)) (middle of chain) -> D-Alanine + Three disacharide linked murein units (tetrapeptide crosslinked tetrapeptide (A2pm->D-ala) & tetrapeptide corsslinked tetrapeptide (A2pm->D-ala)) (middle of chain) in the extracellular space. Murein D,D-carboxypeptidase (murein5px4px4p) (periplasm) (EC 3.4.16.4), encoded by WP_068709372.1.
- H2O + Undecaprenyl diphosphate -> H+ + Phosphate + Undecaprenyl phosphate in the extracellular space. Undecaprenyl-diphosphatase (periplasm), encoded by WP_068710661.1.
- H2O + Undecaprenyl diphosphate -> H+ + Phosphate + Undecaprenyl phosphate in the cytosol. Undecaprenyl-diphosphatase, encoded by WP_068710661.1.
- 2 H+ + Undecaprenyl phosphate + UDPgalactose -> UMP + Undecaprenyl diphosphate galactose in the cytosol. Undecaprenol-phosphate galactosephosphotransferase, no gene assigned.

Genes: WP_068710439.1, WP_068706814.1, WP_068709971.1, WP_068710442.1, WP_068710441.1, WP_068710445.1, WP_083498233.1, WP_068707446.1, WP_083498255.1, WP_068706943.1, WP_068710452.1, WP_068709179.1, WP_068708641.1, WP_068710539.1, WP_068710393.1, WP_068706564.1, WP_068707851.1, WP_068706953.1, WP_068707525.1, WP_068709372.1, WP_068706648.1, WP_068707098.1, WP_068706980.1, WP_068707494.1, WP_068707533.1, WP_068708559.1, WP_068708876.1, WP_068707094.1, WP_068707096.1, WP_068706617.1, WP_068707612.1, WP_068710661.1, WP_068707443.1

Subsystem: Cell Envelope Biosynthesis